Organism: Mycobacterium paraffinicum. Proteins placed by automatic annotation (unreviewed entries).

Sub-pathway: isopentenyl diphosphate from 1-deoxy-D-xylulose 5-phosphate
Step 1 of 6: 1-deoxy-D-xylulose-5-phosphate reductoisomerase (EC 1.1.1.267). Genes: dxr (BRW65_26365, A0A1Q4HIJ0)
  2-C-methyl-D-erythritol 4-phosphate + NADP(+) = 1-deoxy-D-xylulose 5-phosphate + NADPH + H(+) [RHEA:13717]
Step 2 of 6: 2-C-methyl-D-erythritol 4-phosphate cytidylyltransferase (EC 2.7.7.60). Genes: ispD (BRW65_03510, A0A1Q4I162)
  2-C-methyl-D-erythritol 4-phosphate + CTP + H(+) = 4-CDP-2-C-methyl-D-erythritol + diphosphate [RHEA:13429]
Step 3 of 6: 4-(cytidine 5'-diphospho)-2-C-methyl-D-erythritol kinase (EC 2.7.1.148). Genes: ispE (BRW65_16470, A0A1Q4HTC8)
  4-CDP-2-C-methyl-D-erythritol + ATP = 4-CDP-2-C-methyl-D-erythritol 2-phosphate + ADP + H(+) [RHEA:18437]
Step 4 of 6: 2-C-methyl-D-erythritol 2,4-cyclodiphosphate synthase (EC 4.6.1.12). Genes: ispF (BRW65_03505, A0A1Q4I112)
  4-CDP-2-C-methyl-D-erythritol 2-phosphate = 2-C-methyl-D-erythritol 2,4-cyclic diphosphate + CMP [RHEA:23864]
Step 5 of 6: (E)-4-hydroxy-3-methylbut-2-enyl-diphosphate synthase (flavodoxin) (EC 1.17.7.3). Genes: ispG (BRW65_26375, A0A1Q4HIK3)
  (2E)-4-hydroxy-3-methylbut-2-enyl diphosphate + oxidized [flavodoxin] + H2O + 2 H(+) = 2-C-methyl-D-erythritol 2,4-cyclic diphosphate + reduced [flavodoxin] [RHEA:43604]
Step 6 of 6: 4-hydroxy-3-methylbut-2-enyl diphosphate reductase (EC 1.17.7.4). Genes: ispH (BRW65_16005, A0A1Q4HSV6)
  dimethylallyl diphosphate + 2 oxidized [2Fe-2S]-[ferredoxin] + H2O = (2E)-4-hydroxy-3-methylbut-2-enyl diphosphate + 2 reduced [2Fe-2S]-[ferredoxin] + 2 H(+) [RHEA:24825]
  isopentenyl diphosphate + 2 oxidized [2Fe-2S]-[ferredoxin] + H2O = (2E)-4-hydroxy-3-methylbut-2-enyl diphosphate + 2 reduced [2Fe-2S]-[ferredoxin] + 2 H(+) [RHEA:24488]

Pathway: isopentenyl diphosphate biosynthesis via DXP pathway (isoprenoid biosynthesis) in Mycobacterium paraffinicum.
